Organism: Corynebacterium efficiens YS-314. Proteins placed by automatic annotation (unreviewed entries).

Sub-pathway: thiamine diphosphate from thiamine phosphate
Step 1 of 1: thiamine-phosphate kinase (EC 2.7.4.16). Genes: thiL (Q8FPQ5)
  thiamine phosphate + ATP = thiamine diphosphate + ADP [RHEA:15913]

Not placed at a step:
Member: pyridoxal kinase (EC 2.7.1.35). Genes: Q8FSX8
  pyridoxal + ATP = pyridoxal 5'-phosphate + ADP + H(+) [RHEA:10224]
Member: glycine oxidase (EC 1.4.3.19). Genes: Q8FP54
  glycine + O2 + H2O = glyoxylate + H2O2 + NH4(+) [RHEA:11532]

Pathway: thiamine diphosphate biosynthesis (cofactor biosynthesis) in Corynebacterium efficiens YS-314.
